AMP biosynthesis via de novo pathway in Perkinsus chesapeaki

Class: Purine metabolism. Proteins placed by automatic annotation (unreviewed entries).

Sub-pathway: AMP from IMP
Step 1 of 2: adenylosuccinate synthase (EC 6.3.4.4). Genes: FOL47_003384 (A0A7J6M8H4)
  IMP + L-aspartate + GTP = N(6)-(1,2-dicarboxyethyl)-AMP + GDP + phosphate + 2 H(+) [RHEA:15753]

Not placed at a step:
Other members. Genes: FOL47_003909 (A0A7J6M5E1)
